Organism: Catenovulum agarivorans DS-2. Proteins placed by automatic annotation (unreviewed entries).

Sub-pathway: menaquinol from 1,4-dihydroxy-2-naphthoate
Step 2 of 2: demethylmenaquinone methyltransferase (EC 2.1.1.163); 2-methoxy-6-polyprenyl-1,4-benzoquinol methylase (EC 2.1.1.201). Genes: ubiE (DS2_06471, W7QDD3)
  a 2-demethylmenaquinol + S-adenosyl-L-methionine = a menaquinol + S-adenosyl-L-homocysteine + H(+) [RHEA:42640]
  a 2-methoxy-6-(all-trans-polyprenyl)benzene-1,4-diol + S-adenosyl-L-methionine = a 5-methoxy-2-methyl-3-(all-trans-polyprenyl)benzene-1,4-diol + S-adenosyl-L-homocysteine + H(+) [RHEA:28286]

Pathway: menaquinone biosynthesis (quinol/quinone metabolism) in Catenovulum agarivorans DS-2.
